One subsystem of 16bestgem Ascophyllum nodosum MALE, a genome-scale metabolic model of Ascophyllum nodosum: 3 reactions and 21 genes.

1. ADP reductase
   ADP + a reduced thioredoxin => dADP + an oxidized thioredoxin + H2O  (cytosol)
   Genes: (A_nodosum_M_contig1218_32_4) or (A_nodosum_M_contig29_35_1) or (A_nodosum_M_contig2271_8_1) or (A_nodosum_M_contig206_52_2) or (A_nodosum_M_contig544_21_3) or (A_nodosum_M_contig175_36_29) or (A_nodosum_M_contig1218_32_4 and A_nodosum_M_contig175_36_29 and A_nodosum_M_contig29_35_1) or (A_nodosum_M_contig195_17_1) or (A_nodosum_M_contig242_30_1) or (A_nodosum_M_contig1218_32_4 and A_nodosum_M_contig175_36_29) or (A_nodosum_M_contig2959_4_9)

2. ATP:nucleoside-diphosphate phosphatransferase
   ATP + dADP => ADP + dATP  (cytosol)
   Genes: (A_nodosum_M_contig58_50_1) or (A_nodosum_M_contig1071_7_1) or (A_nodosum_M_contig37_40_2) or (A_nodosum_M_contig1058_41_2 and A_nodosum_M_contig227_18_1) or (A_nodosum_M_contig740_23_1) or (A_nodosum_M_contig809_17_1) or (A_nodosum_M_contig1218_32_4 and A_nodosum_M_contig175_36_29) or (A_nodosum_M_contig3060_5_1) or (A_nodosum_M_contig1218_32_4 and A_nodosum_M_contig175_36_29 and A_nodosum_M_contig29_35_1) or (A_nodosum_M_contig2082_13_1) or (A_nodosum_M_contig192_8_4) or (A_nodosum_M_contig1058_41_2) or (A_nodosum_M_contig29_35_1) or (A_nodosum_M_contig1218_32_4) or (A_nodosum_M_contig227_18_1) or (A_nodosum_M_contig175_36_29) or (A_nodosum_M_contig1257_28_2) or (A_nodosum_M_contig385_8_1) or (A_nodosum_M_contig58_50_1 and A_nodosum_M_contig1071_7_1)

3. RXN0-747
   ADP + a reduced NrdH glutaredoxin-like protein => dADP + an oxidized NrdH glutaredoxin-like protein + H2O  (cytosol)
   Genes: (A_nodosum_M_contig544_21_3) or (A_nodosum_M_contig1218_32_4 and A_nodosum_M_contig175_36_29) or (A_nodosum_M_contig29_35_1)

Genes: A_nodosum_M_contig1218_32_4, A_nodosum_M_contig29_35_1, A_nodosum_M_contig2271_8_1, A_nodosum_M_contig206_52_2, A_nodosum_M_contig544_21_3, A_nodosum_M_contig175_36_29, A_nodosum_M_contig195_17_1, A_nodosum_M_contig242_30_1, A_nodosum_M_contig2959_4_9, A_nodosum_M_contig58_50_1, A_nodosum_M_contig1071_7_1, A_nodosum_M_contig37_40_2, A_nodosum_M_contig1058_41_2, A_nodosum_M_contig227_18_1, A_nodosum_M_contig740_23_1, A_nodosum_M_contig809_17_1, A_nodosum_M_contig3060_5_1, A_nodosum_M_contig2082_13_1, A_nodosum_M_contig192_8_4, A_nodosum_M_contig1257_28_2, A_nodosum_M_contig385_8_1

Subsystem: adenosine deoxyribonucleotides de novo biosynthesis II